Protoporphyrin-IX biosynthesis in Propionispora hippei DSM 15287

Class: Porphyrin-containing compound metabolism. Proteins placed by automatic annotation (unreviewed entries).

Sub-pathway: 5-aminolevulinate from L-glutamyl-tRNA(Glu)
Step 1 of 2: glutamyl-tRNA reductase (EC 1.2.1.70). Genes: hemA (SAMN02745170_02395, A0A1M6ITC3)
  (S)-4-amino-5-oxopentanoate + tRNA(Glu) + NADP(+) = L-glutamyl-tRNA(Glu) + NADPH + H(+) [RHEA:12344]
Step 2 of 2: glutamate-1-semialdehyde 2,1-aminomutase (EC 5.4.3.8). Genes: hemL (SAMN02745170_02399, A0A1M6ITP2)
  (S)-4-amino-5-oxopentanoate = 5-aminolevulinate [RHEA:14265]

Sub-pathway: coproporphyrinogen-III from 5-aminolevulinate
Step 1 of 4: porphobilinogen synthase (EC 4.2.1.24). Genes: SAMN02745170_02398 (A0A1M6ITJ1)
  2 5-aminolevulinate = porphobilinogen + 2 H2O + H(+) [RHEA:24064]
